Regulon: KN538864.1_FG043 targets
Species: Oryza longistaminata
Database: PlantRegMap
Method: promoter scan with the factor's binding motif, no further support

Genes with the motif in their promoter (90):
AMDW01026140.1_FG001, AMDW01030242.1_FG001, AMDW01036355.1_FG001, AMDW01038900.1_FG001, AMDW01057493.1_FG001, AMDW01062766.1_FG001, AMDW01140561.1_FG001, KN538681.1_FG257, KN538692.1_FG061, KN538692.1_FG076, KN538694.1_FG031, KN538704.1_FG041, KN538706.1_FG026, KN538721.1_FG018, KN538735.1_FG063, KN538754.1_FG026, KN538764.1_FG034, KN538766.1_FG052, KN538779.1_FG003, KN538783.1_FG002, KN538785.1_FG001, KN538791.1_FG010, KN538793.1_FG011, KN538794.1_FG043, KN538819.1_FG037,
KN538819.1_FG049, KN538827.1_FG023, KN538835.1_FG039, KN538852.1_FG012, KN538872.1_FG028, KN538945.1_FG001, KN538948.1_FG016, KN538986.1_FG004, KN539080.1_FG017, KN539092.1_FG003, KN539145.1_FG009, KN539339.1_FG004, KN539348.1_FG017, KN539355.1_FG006, KN539381.1_FG001, KN539387.1_FG007, KN539387.1_FG010, KN539401.1_FG003, KN539413.1_FG010, KN539505.1_FG004, KN539625.1_FG003, KN539638.1_FG001, KN539662.1_FG007, KN539666.1_FG005, KN539676.1_FG004,
KN539684.1_FG009, KN539784.1_FG003, KN539864.1_FG001, KN539991.1_FG003, KN540027.1_FG002, KN540032.1_FG003, KN540114.1_FG004, KN540179.1_FG004, KN540311.1_FG001, KN540407.1_FG002, KN540455.1_FG003, KN540554.1_FG003, KN540554.1_FG005, KN540647.1_FG002, KN540995.1_FG004, KN541124.1_FG003, KN541140.1_FG003, KN541334.1_FG001, KN541442.1_FG003, KN541467.1_FG001, KN541711.1_FG003, KN541810.1_FG003, KN541961.1_FG002, KN542071.1_FG001, KN542111.1_FG002,
KN542368.1_FG002, KN542382.1_FG001, KN542399.1_FG001, KN542530.1_FG001, KN542653.1_FG002, KN542657.1_FG001, KN542801.1_FG001, KN542865.1_FG002, KN543005.1_FG001, KN543468.1_FG001, KN544077.1_FG001, KN544421.1_FG002, KN544877.1_FG001, KN546077.1_FG001, KN548306.1_FG001
